alpha-Linolenic acid metabolism - Pectinophora gossypiella (pink bollworm)
KEGG pathway pgw00592
Organism: Pectinophora gossypiella (pink bollworm) (Eukaryotes > Animals > Insects > Lepidoptera)
Derived from the reference map by orthology, which does not show that the pathway is active here.
Class: Metabolism > Lipid metabolism

Reactions
* Phosphatidylcholine => (9Z,12Z,15Z)-Octadecatrienoic acid. Phosphatidylcholine + H2O <=> 1-Acyl-sn-glycero-3-phosphocholine + (9Z,12Z,15Z)-Octadecatrienoic acid (R07859, EC 3.1.1.4). Catalysed by secretory phospholipase A2: 126370421, GXIVsPLA2 (126373938), 126376404; calcium-independent phospholipase A2: iPLA2-VIA (126372446).

Other genes on the map
* Acox3 (126367768): peroxisomal acyl-coenzyme
* 126367769: peroxisomal acyl-coenzyme
* 126371928: probable peroxisomal acyl-coenzyme
* 126371951: probable peroxisomal acyl-coenzyme
* 126371998: probable peroxisomal acyl-coenzyme
* 126372005: probable peroxisomal acyl-coenzyme
* 126372077: probable peroxisomal acyl-coenzyme
